Murein Biosynthesis in Hydrogenophaga taeniospiralis NBRC 102512
Subsystem of EMBL GEMs Hydrogenophaga taeniospiralis NBRC 102512, a genome-scale metabolic model of Hydrogenophaga taeniospiralis NBRC 102512. It holds 11 reactions and 8 genes.
The model file names no subsystems; reactions are grouped by the subsystem or pathway that their identifiers have in BiGG, VMH, KEGG or MetaCyc, so a group may be only a fragment of its pathway.

- H2O + Two linked disacharide pentapeptide and tripeptide murein units (uncrosslinked, middle of chain) → D-Alanine + Two linked disacharide tetrapeptide and tripeptide murein units (uncrosslinked, middle of chain) in the periplasm. Murein D,D-carboxypeptidase (murein5p3p) (periplasm) (EC 3.4.16.4), encoded by WP_084235890.1 or WP_084235977.1.
- 2 Undecaprenyl-diphospho-N-acetylmuramoyl-(N-acetylglucosamine)-L-ala-D-glu-meso-2,6-diaminopimeloyl-D-ala-D-ala [cytosol] → 2 H+ [cytosol] + 2 Undecaprenyl diphosphate [cytosol] + Two linked disacharide pentapeptide murein units (uncrosslinked, middle of chain) [periplasm]. Murein polymerizing transglycosylase, encoded by WP_068166864.1 or WP_068167323.1 or WP_068167337.1 or WP_084236315.1 or (WP_068174014.1 and WP_084236315.1).
- Two linked disacharide pentapeptide murein units (uncrosslinked, middle of chain) → D-Alanine + Two disacharide linked murein units, pentapeptide crosslinked tetrapeptide (A2pm->D-ala) (middle of chain) in the periplasm. Murein crosslinking transpeptidase 1A:(A2pm->D-ala) (periplasm), encoded by WP_068167337.1 or WP_068169824.1 or WP_084236315.1.
- H2O + Two disacharide linked murein units, pentapeptide crosslinked tetrapeptide (A2pm->D-ala) (middle of chain) → D-Alanine + Two disacharide linked murein units, tetrapeptide corsslinked tetrapeptide (A2pm->D-ala) (middle of chain) in the periplasm. Murein D,D-carboxypeptidase (murein5px4p) (periplasm) (EC 3.4.16.4), encoded by WP_084235890.1 or WP_084235977.1.
- Two linked disacharide pentapeptide murein units (uncrosslinked, middle of chain) → D-Alanyl-D-alanine + Two disacharide linked murein units, pentapeptide corsslinked tripeptide (A2pm->A2pm) (middle of chain) in the periplasm. Murein crosslinking transpeptidase 1B:(A2pm->A2pm) (periplasm), encoded by WP_084236315.1.
- H2O + Two disacharide linked murein units, pentapeptide corsslinked tripeptide (A2pm->A2pm) (middle of chain) → D-Alanyl-D-alanine + Two disacharide linked murein units, tripeptide crosslinked tripeptide (A2pm->A2pm) (middle of chain) in the periplasm. Murein L,D-carboxypeptidase (murein5px3p) (periplasm) (EC 3.4.17.13), no gene assigned.
- H2O + Two linked disacharide pentapeptide murein units (uncrosslinked, middle of chain) → D-Alanine + Two linked disacharide pentapeptide and tetrapeptide murein units (uncrosslinked, middle of chain) in the periplasm. Murein D,D-carboxypeptidase (murein5p5p) (periplasm) (EC 3.4.16.4), encoded by WP_084235890.1 or WP_084235977.1.
- H2O + Two linked disacharide pentapeptide and tetrapeptide murein units (uncrosslinked, middle of chain) → D-Alanine + Two linked disacharide tetrapeptide murein units (uncrosslinked, middle of chain) in the periplasm. Murein D,D-carboxypeptidase (murein5p4p) (periplasm) (EC 3.4.16.4), encoded by WP_084235890.1 or WP_084235977.1.
- Undecaprenyl-diphospho-N-acetylmuramoyl-(N-acetylglucosamine)-L-ala-D-glu-meso-2,6-diaminopimeloyl-D-ala-D-ala [cytosol] + Two linked disacharide pentapeptide murein units (uncrosslinked, middle of chain) [periplasm] → H+ [cytosol] + Undecaprenyl diphosphate [cytosol] + Three linked disacharide pentapeptide murein units (uncrosslinked, middle of chain) [periplasm]. Murein polymerizing transglycosylase 2 (three linked units), encoded by WP_068167323.1 or WP_084236315.1 or (WP_068174014.1 and WP_084236315.1).
- Three linked disacharide pentapeptide murein units (uncrosslinked, middle of chain) → 2 D-Alanine + Three disacharide linked murein units (pentapeptide crosslinked tetrapeptide (A2pm->D-ala) tetrapeptide corsslinked tetrapeptide (A2pm->D-ala)) (middle of chain) in the periplasm. Murein crosslinking transpeptidase 1A:(A2pm->D-ala) (periplasm), encoded by WP_068167337.1 or WP_068169824.1 or WP_084236315.1.
- H2O + Three disacharide linked murein units (pentapeptide crosslinked tetrapeptide (A2pm->D-ala) tetrapeptide corsslinked tetrapeptide (A2pm->D-ala)) (middle of chain) → D-Alanine + Three disacharide linked murein units (tetrapeptide crosslinked tetrapeptide (A2pm->D-ala) & tetrapeptide corsslinked tetrapeptide (A2pm->D-ala)) (middle of chain) in the periplasm. Murein D,D-carboxypeptidase (murein5px4px4p) (periplasm) (EC 3.4.16.4), encoded by WP_084235890.1 or WP_084235977.1.

Genes: WP_068167337.1, WP_068169824.1, WP_084236315.1, WP_084235890.1, WP_084235977.1, WP_068166864.1, WP_068167323.1, WP_068174014.1